AGORA2 Collinsella aerofaciens ERR2230112: Purine synthesis
Organism: Collinsella aerofaciens ERR2230112
11 reactions and 9 genes.

reaction | equation | compartment | EC | gene rule | PMID
adenylsuccinate lyase | N6-(1,2-Dicarboxyethyl)-AMP <-> AMP + Fumarate | cytosol | 4.3.2.2 | ERR2230112.contigs.RAST.CDS.1031 | -
adenylosuccinate lyase | (S)-2-[5-Amino-1-(5-phospho-D-ribosyl)imidazole-4-carboxamido]succinate <-> 5-Amino-1-(5-Phospho-D-ribosyl)imidazole-4-carboxamide + Fumarate | cytosol | 4.3.2.2 | ERR2230112.contigs.RAST.CDS.1031 | -
Phosphoribosylaminoimidazolecarboxamide Formyltransferase | 10-Formyltetrahydrofolate + 5-Amino-1-(5-Phospho-D-ribosyl)imidazole-4-carboxamide <-> 5-Formamido-1-(5-phospho-D-ribosyl)imidazole-4-carboxamide + 5,6,7,8-Tetrahydrofolate | cytosol | 2.1.2.3 | ERR2230112.contigs.RAST.CDS.387 and ERR2230112.contigs.RAST.CDS.387 | -
IMP Cyclohydrolase | H2O + IMP <-> 5-Formamido-1-(5-phospho-D-ribosyl)imidazole-4-carboxamide | cytosol | 2.1.2.3, 3.5.4.10 | ERR2230112.contigs.RAST.CDS.387 and ERR2230112.contigs.RAST.CDS.387 | -
Glutamine Phosphoribosyldiphosphate Amidotransferase | L-glutamine + H2O + 5-Phospho-alpha-D-ribose 1-diphosphate -> L-glutamate + Diphosphate + 5-Phospho-beta-D-ribosylamine | cytosol | 2.4.2.14 | ERR2230112.contigs.RAST.CDS.1081 | -
phosphoribosylglycinamide synthetase | ATP + Glycine + 5-Phospho-beta-D-ribosylamine -> ADP + N1-(5-Phospho-D-ribosyl)glycinamide + H+ + phosphate | cytosol | 6.3.4.13 | ERR2230112.contigs.RAST.CDS.1070 | -
phosphoribosylglycinamide formyltransferase, irreversible | 10-Formyltetrahydrofolate + N1-(5-Phospho-D-ribosyl)glycinamide -> N2-Formyl-N1-(5-phospho-D-ribosyl)glycinamide + H+ + 5,6,7,8-Tetrahydrofolate | cytosol | 2.1.2.2 | ERR2230112.contigs.RAST.CDS.1083 | -
Phosphoribosylformylglycinamidine Synthase | ATP + N2-Formyl-N1-(5-phospho-D-ribosyl)glycinamide + L-glutamine + H2O -> ADP + 2-(Formamido)-N1-(5-phospho-D-ribosyl)acetamidine + L-glutamate + H+ + phosphate | cytosol | 6.3.5.3 | ERR2230112.contigs.RAST.CDS.655 and unknown gene and ERR2230112.contigs.RAST.CDS.655 | -
phosphoribosylaminoimidazole synthase | ATP + 2-(Formamido)-N1-(5-phospho-D-ribosyl)acetamidine -> ADP + 5-amino-1-(5-phospho-D-ribosyl)imidazole + 2 H+ + phosphate | cytosol | 6.3.3.1 | ERR2230112.contigs.RAST.CDS.1082 | -
Phosphoribosylaminoimidazole carboxylase | 5-amino-1-(5-phospho-D-ribosyl)imidazole + ATP + Bicarbonate -> 5-amino-1-(5-phospho-D-ribosyl)imidazole-4-carboxylate + ADP + H+ + phosphate | cytosol | 4.1.1.21 | unknown gene and ERR2230112.contigs.RAST.CDS.1076 | -
phosphoribosylaminoimidazolesuccinocarboxamide synthase | 5-amino-1-(5-phospho-D-ribosyl)imidazole-4-carboxylate + L-aspartate + ATP -> (S)-2-[5-Amino-1-(5-phospho-D-ribosyl)imidazole-4-carboxamido]succinate + ADP + H+ + phosphate | cytosol | 6.3.2.6 | ERR2230112.contigs.RAST.CDS.1026 | -